Protein neddylation in Bimuria novae-zelandiae CBS 107.79

Class: Protein modification. Proteins placed by automatic annotation (unreviewed entries).

Other members. Genes: BU23DRAFT_575049 (A0A6A5UN56), BU23DRAFT_513544 (A0A6A5V797)
